Organism: Escherichia coli (strain K12 / MC4100 / BW2952)
Category: Metabolite Pathway / Metabolic
Propagated by homology from SMP0001907

Summary:
PreQ0 or 7-cyano-7-carbaguanine is biosynthesized by degrading GTP. GTP first interacts with water through a GTP cyclohydrolase resulting in the release of a formate, a hydrogen ion and a 7,8-dihydroneopterin 3'-triphosphate. The latter compound then interacts with water through a 6-carboxy-5,6,7,8-tetrahydropterin synthase resulting in a acetaldehyde, triphosphate, 2 hydrogen ion and 6-carboxy-5,6,7,8-tetrahydropterin. The latter compound then reacts spontaneously with a hydrogen ion resulting in the release of a ammonium molecule and a 7-carboxy-7-deazaguanine. This compound then interacts with ATP and ammonium through 7-cyano-7-deazaguanine synthase resulting in the release of water, phosphate, ADP, hydrogen ion and a 7-cyano-7-carbaguanine. The degradation of 7-cyano-7-deazaguanine can lead to produce a preQ1 or a queuine by reacting with 3 hydrogen ions and 2 NADPH through a 7-cyano-7-deazaguanine reductase. PreQ1 then interacts with a guanine 34 in tRNA through a tRNA-guanine transglycosylase resulting in a release of a guanine and a 7-aminomethyl-7-deazaguanosine 34 in tRNA. This nucleic acid then interacts with SAM through a S-adenosylmethionine tRNA ribosyltransferase-isomerase resulting in a release of a hydrogen ion, L-methionine, adenine and an epoxyqueuosine

Proteins:
GTP cyclohydrolase 1 (folE, P0A6T5); Glucose-1-phosphate adenylyltransferase (glgC, P0A6V1); Proline--tRNA ligase; GlgC

Genes in the diagram:
nhaP2

Compounds and other labels in the diagram:
6-Carboxy-5,6,7,8-tetrahydropterin; 7,8-dihydroneopterin 3'-triphosphate; 7-Aminomethyl-7-carbaguanine; 7-Aminomethyl-7-deazaguanosine; 7-aminomethyl-7-deazaguanosine34 in tRNA; 7-Cyano-7-carbaguanine; 7-Deaza-7-carboxyguanine; Acetaldehyde; Adenine; Adenosine diphosphate; Adenosine triphosphate; Ammonium; epoxyqueuosine; Formic acid; Guanine; Guanosine triphosphate; Hydrogen Ion; L-Methionine; NADP; NADPH; Phosphate; Queuine; S-Adenosylmethionine; Triphosphate; tRNA guanine; Water; Zinc (II) ion

Reactions among these elements:
1. 6-Carboxy-5,6,7,8-tetrahydropterin + Hydrogen Ion => 7-Deaza-7-carboxyguanine + Ammonium
2. Guanosine triphosphate + Water => Formic acid + Hydrogen Ion + 7,8-dihydroneopterin 3'-triphosphate; catalyst: GTP cyclohydrolase I (folE)
3. 7-Aminomethyl-7-carbaguanine <=> 7-Aminomethyl-7-deazaguanosine

Pathway: PreQ0 Metabolism (SMP0460729, PW479317)